Pentose and glucuronate interconversion in Sanguibacter gelidistatuariae

Class: Carbohydrate metabolism. Proteins placed by automatic annotation (unreviewed entries).

Member: glucuronate isomerase (EC 5.3.1.12). Genes: SAMN05216410_3279 (A0A1G6UMA6)
  D-glucuronate = D-fructuronate [RHEA:13049]
